Chloroalkane and chloroalkene degradation - Altererythrobacter rubellus
KEGG pathway arue00625
Organism: Altererythrobacter rubellus (Prokaryotes > Bacteria > Alphaproteobacteria > Altererythrobacter)
Derived from the reference map by orthology, which does not show that the pathway is active here.
Only part of this genome's gene assignments is listed here.
Class: Metabolism > Xenobiotics biodegradation and metabolism

Reactions:
trans-3-Chloro-2-propene-1-ol => trans-3-Chloroallyl aldehyde. trans-3-Chloro-2-propene-1-ol + NAD+ <=> trans-3-Chloroallyl aldehyde + NADH + H+ (R05233, EC 1.1.1.1). Catalysed by S-(hydroxymethyl)glutathione dehydrogenase / alcohol dehydrogenase: QQX03_00230, QQX03_04730.
cis-3-Chloro-2-propene-1-ol => cis-3-Chloroallyl aldehyde. cis-3-Chloro-2-propene-1-ol + NAD+ <=> cis-3-Chloroallyl aldehyde + NADH + H+ (R05234, EC 1.1.1.1). Catalysed by S-(hydroxymethyl)glutathione dehydrogenase / alcohol dehydrogenase: QQX03_00230, QQX03_04730.
